DUMP biosynthesis in Lentinula edodes

Class: Pyrimidine metabolism. Proteins placed by automatic annotation (unreviewed entries).

Sub-pathway: dUMP from dCTP (dUTP route)
Step 2 of 2: dUTP diphosphatase (EC 3.6.1.23). Genes: LENED_000906 (A0A1Q3DXI2)
  dUTP + H2O = dUMP + diphosphate + H(+) [RHEA:10248]
